Pyrimidine metabolism in Aliivibrio sp.
Subsystem of Aliivibrio_sp__A37_bc81__testmultiplegenomes_RAST_fbamodel_SEED_model (TheMEMOLab/SalmonMicrobialGenomeAtlas_SMGA), a genome-scale metabolic model of Aliivibrio sp.. It holds 64 reactions and 34 genes.
The model file names no subsystems; reactions are grouped by the subsystem or pathway that their identifiers have in BiGG, VMH, KEGG or MetaCyc, so a group may be only a fragment of its pathway.

1. ATP:CMP phosphotransferase, EC 2.7.4.14, 2.7.4.25
   ATP + CMP + H+ ⇌ ADP + CDP  (cytosol_0)
   Genes: Aliivibrio_sp._A37_bc81__testmultiplegenomes.RAST.CDS.1258

2. 2'-Deoxycytidine diphosphate:oxidized-thioredoxin 2'-oxidoreductase, EC 1.17.4.1
   CDP + trdrd → H2O + dCDP + trdox  (cytosol_0)
   Genes: Aliivibrio_sp._A37_bc81__testmultiplegenomes.RAST.CDS.614 or Aliivibrio_sp._A37_bc81__testmultiplegenomes.RAST.CDS.615

3. ATP dCDP phosphotransferase, EC 2.7.4.6
   ATP + dCDP ⇌ ADP + dCTP  (cytosol_0)
   Genes: Aliivibrio_sp._A37_bc81__testmultiplegenomes.RAST.CDS.2689

4. dCTP:cytidine 5'-phosphotransferase, EC 2.7.1.48
   dCTP + Cytidine ⇌ CMP + H+ + dCDP  (cytosol_0)
   Genes: Aliivibrio_sp._A37_bc81__testmultiplegenomes.RAST.CDS.1250

5. ATP dCMP phosphotransferase, EC 2.7.4.14, 2.7.4.25
   ATP + H+ + dCMP ⇌ ADP + dCDP  (cytosol_0)
   Genes: Aliivibrio_sp._A37_bc81__testmultiplegenomes.RAST.CDS.1258

6. dCTP:uridine 5'-phosphotransferase, EC 2.7.1.48
   Uridine + dCTP ⇌ H+ + UMP + dCDP  (cytosol_0)
   Genes: Aliivibrio_sp._A37_bc81__testmultiplegenomes.RAST.CDS.1250

7. dATP:uridine 5'-phosphotransferase, EC 2.7.1.48
   dATP + Uridine ⇌ H+ + UMP + dADP  (cytosol_0)
   Genes: Aliivibrio_sp._A37_bc81__testmultiplegenomes.RAST.CDS.1250

8. Uridine 5'-monophosphate phosphohydrolase, EC 3.1.3.5
   H2O + UMP → Phosphate + Uridine  (cytosol_0)
   Genes: (Aliivibrio_sp._A37_bc81__testmultiplegenomes.RAST.CDS.1551 or Aliivibrio_sp._A37_bc81__testmultiplegenomes.RAST.CDS.2105) or (Aliivibrio_sp._A37_bc81__testmultiplegenomes.RAST.CDS.3237 or Aliivibrio_sp._A37_bc81__testmultiplegenomes.RAST.CDS.162) or Aliivibrio_sp._A37_bc81__testmultiplegenomes.RAST.CDS.1551

9. dTTP:uridine 5'-phosphotransferase, EC 2.7.1.48
   Uridine + TTP → H+ + UMP + dTDP  (cytosol_0)
   Genes: Aliivibrio_sp._A37_bc81__testmultiplegenomes.RAST.CDS.1250

10. dGTP:uridine 5'-phosphotransferase, EC 2.7.1.48
   dGTP + Uridine ⇌ H+ + UMP + dGDP  (cytosol_0)
   Genes: Aliivibrio_sp._A37_bc81__testmultiplegenomes.RAST.CDS.1250

11. ATP UMP phosphotransferase, EC 2.7.4.14, 2.7.4.22, 2.7.4.4
   ATP + H+ + UMP ⇌ ADP + UDP  (cytosol_0)
   Genes: Aliivibrio_sp._A37_bc81__testmultiplegenomes.RAST.CDS.1469

12. dUTP:uridine 5'-phosphotransferase, EC 2.7.1.48
   Uridine + dUTP ⇌ H+ + UMP + dUDP  (cytosol_0)
   Genes: Aliivibrio_sp._A37_bc81__testmultiplegenomes.RAST.CDS.1250

13. ITP:uridine 5'-phosphotransferase, EC 2.7.1.48
   ITP + Uridine ⇌ H+ + IDP + UMP  (cytosol_0)
   Genes: Aliivibrio_sp._A37_bc81__testmultiplegenomes.RAST.CDS.1250

14. ITP:cytidine 5'-phosphotransferase, EC 2.7.1.48
   ITP + Cytidine ⇌ CMP + H+ + IDP  (cytosol_0)
   Genes: Aliivibrio_sp._A37_bc81__testmultiplegenomes.RAST.CDS.1250

15. dUTP:cytidine 5'-phosphotransferase, EC 2.7.1.48
   dUTP + Cytidine ⇌ CMP + H+ + dUDP  (cytosol_0)
   Genes: Aliivibrio_sp._A37_bc81__testmultiplegenomes.RAST.CDS.1250

16. ATP dUDP phosphotransferase, EC 2.7.4.6
   ATP + dUDP ⇌ ADP + dUTP  (cytosol_0)
   Genes: Aliivibrio_sp._A37_bc81__testmultiplegenomes.RAST.CDS.2689

17. ATP dUMP phosphotransferase, EC 2.7.4.4, 2.7.4.9
   ATP + H+ + dUMP ⇌ ADP + dUDP  (cytosol_0)
   Genes: Aliivibrio_sp._A37_bc81__testmultiplegenomes.RAST.CDS.1233

18. dGTP:cytidine 5'-phosphotransferase, EC 2.7.1.48
   dGTP + Cytidine ⇌ CMP + H+ + dGDP  (cytosol_0)
   Genes: Aliivibrio_sp._A37_bc81__testmultiplegenomes.RAST.CDS.1250

19. ATP dTDP phosphotransferase, EC 2.7.4.6
   ATP + dTDP ⇌ ADP + TTP  (cytosol_0)
   Genes: Aliivibrio_sp._A37_bc81__testmultiplegenomes.RAST.CDS.2689

20. dTTP:cytidine 5'-phosphotransferase, EC 2.7.1.48
   TTP + Cytidine → CMP + H+ + dTDP  (cytosol_0)
   Genes: Aliivibrio_sp._A37_bc81__testmultiplegenomes.RAST.CDS.1250

21. ATP:dTMP phosphotransferase, EC 2.7.4.12, 2.7.4.13, 2.7.4.9
   ATP + H+ + dTMP ⇌ ADP + dTDP  (cytosol_0)
   Genes: Aliivibrio_sp._A37_bc81__testmultiplegenomes.RAST.CDS.1233

22. UTP:uridine 5'-phosphotransferase, EC 2.7.1.48
   UTP + Uridine → UDP + H+ + UMP  (cytosol_0)
   Genes: Aliivibrio_sp._A37_bc81__testmultiplegenomes.RAST.CDS.1250

23. Uridine phosphate alpha D ribosyltransferase, EC 2.4.2.2, 2.4.2.3
   Phosphate + Uridine ⇌ Uracil + Ribose 1-phosphate  (cytosol_0)
   Genes: Aliivibrio_sp._A37_bc81__testmultiplegenomes.RAST.CDS.989

24. UMP diphosphate phospho alpha D ribosyltransferase, EC 2.4.2.9
   Uracil + PRPP → PPi + H+ + UMP  (cytosol_0)
   Genes: Aliivibrio_sp._A37_bc81__testmultiplegenomes.RAST.CDS.1437

25. deoxyuridine:orthophosphate 2-deoxy-D-ribosyltransferase, EC 2.4.2.1, 2.4.2.23, 2.4.2.3
   Phosphate + Deoxyuridine ⇌ Uracil + deoxyribose-1-phosphate  (cytosol_0)
   Genes: Aliivibrio_sp._A37_bc81__testmultiplegenomes.RAST.CDS.3228 or Aliivibrio_sp._A37_bc81__testmultiplegenomes.RAST.CDS.2575

26. thymidine phosphate deoxy alpha D ribosyltransferase, EC 2.4.2.2, 2.4.2.4
   Phosphate + Thymidine ⇌ Thymine + deoxyribose-1-phosphate  (cytosol_0)
   Genes: Aliivibrio_sp._A37_bc81__testmultiplegenomes.RAST.CDS.2573

27. GTP:uridine 5'-phosphotransferase, EC 2.7.1.48
   GTP + Uridine → GDP + H+ + UMP  (cytosol_0)
   Genes: Aliivibrio_sp._A37_bc81__testmultiplegenomes.RAST.CDS.1250

28. ATP:uridine 5'-phosphotransferase, EC 2.7.1.48
   ATP + Uridine → ADP + H+ + UMP  (cytosol_0)
   Genes: Aliivibrio_sp._A37_bc81__testmultiplegenomes.RAST.CDS.1250

29. dATP:cytidine 5'-phosphotransferase, EC 2.7.1.48
   dATP + Cytidine ⇌ CMP + H+ + dADP  (cytosol_0)
   Genes: Aliivibrio_sp._A37_bc81__testmultiplegenomes.RAST.CDS.1250

30. ATP CDP phosphotransferase, EC 2.7.4.6
   ATP + CDP ⇌ ADP + CTP  (cytosol_0)
   Genes: Aliivibrio_sp._A37_bc81__testmultiplegenomes.RAST.CDS.2689

31. 2 Deoxyuridine 5 triphosphate oxydized thioredoxin 2 oxidoreductase, EC 1.17.4.2
   CTP + trdrd → H2O + dCTP + trdox  (cytosol_0)
   Genes: Aliivibrio_sp._A37_bc81__testmultiplegenomes.RAST.CDS.3393

32. CTP diphosphohydrolase diphosphate forming, EC 3.6.1.-, 3.6.1.65, 3.6.1.8
   H2O + CTP → PPi + CMP + 2 H+  (cytosol_0)
   Genes: Aliivibrio_sp._A37_bc81__testmultiplegenomes.RAST.CDS.1558

33. ATP 2 deoxy 5 hydroxymethylcytidine 5 diphosphate phosphotransferase, EC 2.7.4.6
   ATP + 2'-Deoxy-5-hydroxymethylcytidine-5'-diphosphate → ADP + 2'-Deoxy-5-hydroxymethylcytidine-5'-triphosphate  (cytosol_0)
   Genes: Aliivibrio_sp._A37_bc81__testmultiplegenomes.RAST.CDS.2689

34. 2'-Deoxycytidine 5'-monophosphate phosphohydrolase, EC 3.1.3.-, 3.1.3.5
   H2O + dCMP → Phosphate + Deoxycytidine  (cytosol_0)
   Genes: Aliivibrio_sp._A37_bc81__testmultiplegenomes.RAST.CDS.1551 or (Aliivibrio_sp._A37_bc81__testmultiplegenomes.RAST.CDS.162 or Aliivibrio_sp._A37_bc81__testmultiplegenomes.RAST.CDS.3237) or (Aliivibrio_sp._A37_bc81__testmultiplegenomes.RAST.CDS.1551 or Aliivibrio_sp._A37_bc81__testmultiplegenomes.RAST.CDS.2105)

35. Deoxycytidine aminohydrolase, EC 3.5.4.14, 3.5.4.5
   H2O + H+ + Deoxycytidine → NH3 + Deoxyuridine  (cytosol_0)
   Genes: Aliivibrio_sp._A37_bc81__testmultiplegenomes.RAST.CDS.952

36. ATP:deoxyuridine 5'-phosphotransferase, EC 2.7.1.21
   ATP + Deoxyuridine → ADP + H+ + dUMP  (cytosol_0)
   Genes: Aliivibrio_sp._A37_bc81__testmultiplegenomes.RAST.CDS.1083

37. 2 Deoxyuridine 5 monophosphate phosphohydrolase, EC 3.1.3.5
   H2O + dUMP → Phosphate + Deoxyuridine  (cytosol_0)
   Genes: Aliivibrio_sp._A37_bc81__testmultiplegenomes.RAST.CDS.1551 or Aliivibrio_sp._A37_bc81__testmultiplegenomes.RAST.CDS.1551 or (Aliivibrio_sp._A37_bc81__testmultiplegenomes.RAST.CDS.162 or Aliivibrio_sp._A37_bc81__testmultiplegenomes.RAST.CDS.3237) or (Aliivibrio_sp._A37_bc81__testmultiplegenomes.RAST.CDS.1551 or Aliivibrio_sp._A37_bc81__testmultiplegenomes.RAST.CDS.2105)

38. 5,10-Methylenetetrahydrofolate:dUMP C-methyltransferase, EC 2.1.1.45
   5-10-Methylenetetrahydrofolate + dUMP → dTMP + Dihydrofolate  (cytosol_0)
   Genes: Aliivibrio_sp._A37_bc81__testmultiplegenomes.RAST.CDS.2513

39. Thymidylate 5'-phosphohydrolase, EC 3.1.3.35, 3.1.3.5
   H2O + dTMP → Phosphate + Thymidine  (cytosol_0)
   Genes: (Aliivibrio_sp._A37_bc81__testmultiplegenomes.RAST.CDS.1551 or Aliivibrio_sp._A37_bc81__testmultiplegenomes.RAST.CDS.2105) or (Aliivibrio_sp._A37_bc81__testmultiplegenomes.RAST.CDS.3237 or Aliivibrio_sp._A37_bc81__testmultiplegenomes.RAST.CDS.162) or Aliivibrio_sp._A37_bc81__testmultiplegenomes.RAST.CDS.1551

40. ATP:thymidine 5'-phosphotransferase, EC 2.7.1.21
   ATP + Thymidine → ADP + H+ + dTMP  (cytosol_0)
   Genes: Aliivibrio_sp._A37_bc81__testmultiplegenomes.RAST.CDS.1083

41. UDP glucose glucophosphohydrolase, EC 3.6.1.45, 3.6.1.8, 3.6.1.9
   H2O + UDP-glucose → 2 H+ + Glucose-1-phosphate + UMP  (cytosol_0)
   Genes: Aliivibrio_sp._A37_bc81__testmultiplegenomes.RAST.CDS.162

42. dCMP aminohydrolase, EC 3.5.4.12
   H2O + H+ + dCMP → NH3 + dUMP  (cytosol_0)
   Genes: Aliivibrio_sp._A37_bc81__testmultiplegenomes.RAST.CDS.4023

43. Orotidine 5 phosphate diphosphate phospho alpha D ribosyl transferase, EC 2.4.2.10
   PRPP + Orotate → PPi + H+ + Orotidylic acid  (cytosol_0)
   Genes: Aliivibrio_sp._A37_bc81__testmultiplegenomes.RAST.CDS.2160

44. orotidine 5 phosphate carboxy lyase UMP forming, EC 4.1.1.23
   H+ + Orotidylic acid → CO2 + UMP  (cytosol_0)
   Genes: Aliivibrio_sp._A37_bc81__testmultiplegenomes.RAST.CDS.1253

45. (S)-Dihydroorotate amidohydrolase, EC 3.5.2.3
   H2O + S-Dihydroorotate ⇌ H+ + N-Carbamoyl-L-aspartate  (cytosol_0)
   Genes: Aliivibrio_sp._A37_bc81__testmultiplegenomes.RAST.CDS.3218

46. 2',3'-Cyclic CMP 3'-nucleotidohydrolase, EC 3.1.4.16
   H2O + 2',3'-Cyclic CMP → H+ + 3'-CMP  (cytosol_0)
   Genes: Aliivibrio_sp._A37_bc81__testmultiplegenomes.RAST.CDS.2371

47. Cytidine-5'-monophosphate phosphohydrolase, EC 3.1.3.5, 3.1.3.91
   H2O + CMP → Phosphate + Cytidine  (cytosol_0)
   Genes: (Aliivibrio_sp._A37_bc81__testmultiplegenomes.RAST.CDS.2105 or Aliivibrio_sp._A37_bc81__testmultiplegenomes.RAST.CDS.1551) or (Aliivibrio_sp._A37_bc81__testmultiplegenomes.RAST.CDS.162 or Aliivibrio_sp._A37_bc81__testmultiplegenomes.RAST.CDS.3237) or Aliivibrio_sp._A37_bc81__testmultiplegenomes.RAST.CDS.1551

48. GTP:cytidine 5'-phosphotransferase, EC 2.7.1.-, 2.7.1.48
   GTP + Cytidine → GDP + CMP + H+  (cytosol_0)
   Genes: Aliivibrio_sp._A37_bc81__testmultiplegenomes.RAST.CDS.1250

49. ATP:cytidine 5'-phosphotransferase, EC 2.7.1.-, 2.7.1.213, 2.7.1.48
   ATP + Cytidine → ADP + CMP + H+  (cytosol_0)
   Genes: Aliivibrio_sp._A37_bc81__testmultiplegenomes.RAST.CDS.1250

50. UTP:cytidine 5'-phosphotransferase, EC 2.7.1.48
   UTP + Cytidine → UDP + CMP + H+  (cytosol_0)
   Genes: Aliivibrio_sp._A37_bc81__testmultiplegenomes.RAST.CDS.1250

51. Cytidine aminohydrolase, EC 3.5.4.5
   H2O + H+ + Cytidine → NH3 + Uridine  (cytosol_0)
   Genes: Aliivibrio_sp._A37_bc81__testmultiplegenomes.RAST.CDS.952

52. 2',3'-Cyclic UMP 3'-nucleotidohydrolase, EC 3.1.4.16
   H2O + 2',3'-Cyclic UMP → H+ + 3'-UMP  (cytosol_0)
   Genes: Aliivibrio_sp._A37_bc81__testmultiplegenomes.RAST.CDS.2371

53. 5-Methylcytosine aminohydrolase, EC 3.5.4.1
   H2O + H+ + 5-Methylcytosine → NH3 + Thymine  (cytosol_0)
   Genes: Aliivibrio_sp._A37_bc81__testmultiplegenomes.RAST.CDS.2599

54. hydrogen carbonate L glutamine amido ligase ADP forming carbamate phosphorylating, EC 6.3.5.5
   H2O + 2 ATP + L-Glutamine + H2CO3 → 2 ADP + Phosphate + L-Glutamate + 2 H+ + Carbamoylphosphate  (cytosol_0)
   Genes: Aliivibrio_sp._A37_bc81__testmultiplegenomes.RAST.CDS.2541 and Aliivibrio_sp._A37_bc81__testmultiplegenomes.RAST.CDS.2540

55. Carbamoyl-phosphate:L-aspartate carbamoyltransferase, EC 2.1.3.2
   L-Aspartate + Carbamoylphosphate → Phosphate + H+ + N-Carbamoyl-L-aspartate  (cytosol_0)
   Genes: Aliivibrio_sp._A37_bc81__testmultiplegenomes.RAST.CDS.2460 or Aliivibrio_sp._A37_bc81__testmultiplegenomes.RAST.CDS.2459

56. Cytidine 5 monophosphate phosphoribohydrolase, EC 3.2.2.10
   H2O + CMP ⇌ ribose-5-phosphate + Cytosine  (cytosol_0)
   Genes: Aliivibrio_sp._A37_bc81__testmultiplegenomes.RAST.CDS.2665

57. Cytosine aminohydrolase, EC 3.5.4.1
   H2O + H+ + Cytosine → NH3 + Uracil  (cytosol_0)
   Genes: Aliivibrio_sp._A37_bc81__testmultiplegenomes.RAST.CDS.2599

58. 2 Deoxyuridine 5 diphosphate oxidized thioredoxin 2 oxidoreductase, EC 1.17.4.1
   UDP + trdrd → H2O + dUDP + trdox  (cytosol_0)
   Genes: Aliivibrio_sp._A37_bc81__testmultiplegenomes.RAST.CDS.614 or Aliivibrio_sp._A37_bc81__testmultiplegenomes.RAST.CDS.615

59. NADPH oxidized thioredoxin oxidoreductase, EC 1.6.4.5, 1.8.1.9
   NADP + trdrd → NADPH + H+ + trdox  (cytosol_0)
   Genes: Aliivibrio_sp._A37_bc81__testmultiplegenomes.RAST.CDS.301

60. ATP UDP phosphotransferase, EC 2.7.4.6
   ATP + UDP ⇌ ADP + UTP  (cytosol_0)
   Genes: Aliivibrio_sp._A37_bc81__testmultiplegenomes.RAST.CDS.2689

61. Uridine triphosphate pyrophosphohydrolase, EC 3.6.1.19, 3.6.1.8
   H2O + UTP → PPi + 2 H+ + UMP  (cytosol_0)
   Genes: Aliivibrio_sp._A37_bc81__testmultiplegenomes.RAST.CDS.1558

62. UTP L glutamine amido ligase ADP forming, EC 6.3.4.2
   H2O + ATP + L-Glutamine + UTP → ADP + Phosphate + L-Glutamate + CTP + 2 H+  (cytosol_0)
   Genes: Aliivibrio_sp._A37_bc81__testmultiplegenomes.RAST.CDS.1557

63. 2 Deoxyuridine 5 triphosphate oxydized thioredoxin 2 oxidoreductase, EC 1.17.4.2
   UTP + trdrd → H2O + dUTP + trdox  (cytosol_0)
   Genes: Aliivibrio_sp._A37_bc81__testmultiplegenomes.RAST.CDS.3393

64. UTP:ammonia ligase(ADP-forming), EC 6.3.4.2
   ATP + NH3 + UTP → ADP + Phosphate + CTP + 2 H+  (cytosol_0)
   Genes: Aliivibrio_sp._A37_bc81__testmultiplegenomes.RAST.CDS.1557

Genes: Aliivibrio_sp._A37_bc81__testmultiplegenomes.RAST.CDS.1258, Aliivibrio_sp._A37_bc81__testmultiplegenomes.RAST.CDS.2689, Aliivibrio_sp._A37_bc81__testmultiplegenomes.RAST.CDS.1250, Aliivibrio_sp._A37_bc81__testmultiplegenomes.RAST.CDS.1551, Aliivibrio_sp._A37_bc81__testmultiplegenomes.RAST.CDS.162, Aliivibrio_sp._A37_bc81__testmultiplegenomes.RAST.CDS.3237, Aliivibrio_sp._A37_bc81__testmultiplegenomes.RAST.CDS.2105, Aliivibrio_sp._A37_bc81__testmultiplegenomes.RAST.CDS.3393, Aliivibrio_sp._A37_bc81__testmultiplegenomes.RAST.CDS.1253, Aliivibrio_sp._A37_bc81__testmultiplegenomes.RAST.CDS.2599, Aliivibrio_sp._A37_bc81__testmultiplegenomes.RAST.CDS.4023, Aliivibrio_sp._A37_bc81__testmultiplegenomes.RAST.CDS.2160, Aliivibrio_sp._A37_bc81__testmultiplegenomes.RAST.CDS.3218, Aliivibrio_sp._A37_bc81__testmultiplegenomes.RAST.CDS.2371, Aliivibrio_sp._A37_bc81__testmultiplegenomes.RAST.CDS.1558, Aliivibrio_sp._A37_bc81__testmultiplegenomes.RAST.CDS.2573, Aliivibrio_sp._A37_bc81__testmultiplegenomes.RAST.CDS.1083, Aliivibrio_sp._A37_bc81__testmultiplegenomes.RAST.CDS.1437, Aliivibrio_sp._A37_bc81__testmultiplegenomes.RAST.CDS.1557, Aliivibrio_sp._A37_bc81__testmultiplegenomes.RAST.CDS.2460, Aliivibrio_sp._A37_bc81__testmultiplegenomes.RAST.CDS.2459, Aliivibrio_sp._A37_bc81__testmultiplegenomes.RAST.CDS.2541, Aliivibrio_sp._A37_bc81__testmultiplegenomes.RAST.CDS.2540, Aliivibrio_sp._A37_bc81__testmultiplegenomes.RAST.CDS.989, Aliivibrio_sp._A37_bc81__testmultiplegenomes.RAST.CDS.1233, Aliivibrio_sp._A37_bc81__testmultiplegenomes.RAST.CDS.952, Aliivibrio_sp._A37_bc81__testmultiplegenomes.RAST.CDS.2665, Aliivibrio_sp._A37_bc81__testmultiplegenomes.RAST.CDS.614, Aliivibrio_sp._A37_bc81__testmultiplegenomes.RAST.CDS.615, Aliivibrio_sp._A37_bc81__testmultiplegenomes.RAST.CDS.1469, Aliivibrio_sp._A37_bc81__testmultiplegenomes.RAST.CDS.3228, Aliivibrio_sp._A37_bc81__testmultiplegenomes.RAST.CDS.2575, Aliivibrio_sp._A37_bc81__testmultiplegenomes.RAST.CDS.301, Aliivibrio_sp._A37_bc81__testmultiplegenomes.RAST.CDS.2513